Reactions with no subsystem in Ascophyllum nodosum (part 4 of 13)
Subsystem of 16bestgem Ascophyllum nodosum MALE, a genome-scale metabolic model of Ascophyllum nodosum. It holds 1065 reactions and 4010 genes.

266. 2-acetamido-2-deoxy-D-glucose 6-sulfate sulfatase
   H2O + [heparan sulfate]-α-N-acetyl-D-glucosamine 6-O-sulfate -> a [heparan sulfate]-N-acetyl-α-D-glucosamine + sulfate + H+  (cytosol)
   Genes: A_nodosum_M_contig88_25_2

267. 1,6-alpha-D-mannan mannanohydrolase
   an unbranched α-(1,6)-D-mannan + H2O -> 2 a 1,6-α-D-mannosyloligosaccharide  (cytosol)
   Genes: (A_nodosum_M_contig786_3_6 and A_nodosum_M_contig786_3_3) or (A_nodosum_M_contig80_15_1)

268. endogalactosaminidase
   a poly-D-galactosamine + H2O -> an oligomer of galactosamine  (cytosol)
   Genes: (A_nodosum_M_contig144_5_1 and A_nodosum_M_contig7208_1_1 and A_nodosum_M_contig4632_2_1 and A_nodosum_M_contig3880_3_1 and A_nodosum_M_contig144_13_1 and A_nodosum_M_contig1579_4_1 and A_nodosum_M_contig4102_2_1 and A_nodosum_M_contig2091_5_1) or (A_nodosum_M_contig91_8_2)

269. alpha-D-glucosiduronate glucuronohydrolase
   H2O + an α-D-glucuronoside -> D-glucopyranuronate + an alcohol  (cytosol)
   Genes: A_nodosum_M_contig4305_9_1

270. beta-galactosidase
   a β-D-galactoside + H2O -> a non galactosylated galactose acceptor + Galactose  (cytosol)
   Genes: (A_nodosum_M_contig69_80_3) or (A_nodosum_M_contig2109_10_2) or (A_nodosum_M_contig1209_14_3) or (A_nodosum_M_contig1167_22_2) or (A_nodosum_M_contig1209_13_1) or (A_nodosum_M_contig68_12_4) or (A_nodosum_M_contig2035_22_4) or (A_nodosum_M_contig6722_1_1)

271. D-Galactose:oxygen 6-oxidoreductase
   Galactose + dioxygen -> D-galacto-hexodialdose + hydrogen peroxide  (cytosol)
   Genes: (A_nodosum_M_contig373_8_1 and A_nodosum_M_contig2563_1_1 and A_nodosum_M_contig524_7_1 and A_nodosum_M_contig538_1_1 and A_nodosum_M_contig4335_1_2 and A_nodosum_M_contig5058_1_1 and A_nodosum_M_contig373_5_1 and A_nodosum_M_contig373_4_1 and A_nodosum_M_contig486_6_1 and A_nodosum_M_contig373_12_1 and A_nodosum_M_contig486_10_2 and A_nodosum_M_contig7325_2_1 and A_nodosum_M_contig3703_1_1 and A_nodosum_M_contig923_4_1 and A_nodosum_M_contig3917_1_1 and A_nodosum_M_contig4858_1_1) or (A_nodosum_M_contig486_19_1) or (A_nodosum_M_contig227_28_1 and A_nodosum_M_contig227_30_1) or (A_nodosum_M_contig39_45_1) or (A_nodosum_M_contig545_18_1) or (A_nodosum_M_contig900_2_1) or (A_nodosum_M_contig524_7_1 and A_nodosum_M_contig3703_1_1) or (A_nodosum_M_contig486_6_1 and A_nodosum_M_contig7325_2_1) or (A_nodosum_M_contig2563_1_1) or (A_nodosum_M_contig486_12_1) or (A_nodosum_M_contig373_3_1) or (A_nodosum_M_contig923_4_1) or (A_nodosum_M_contig227_30_1) or (A_nodosum_M_contig1535_1_1 and A_nodosum_M_contig7325_5_1 and A_nodosum_M_contig486_20_1) or (A_nodosum_M_contig373_4_1) or (A_nodosum_M_contig227_28_1) or (A_nodosum_M_contig4858_1_1) or (A_nodosum_M_contig5058_1_1) or (A_nodosum_M_contig373_12_1 and A_nodosum_M_contig4335_1_2) or (A_nodosum_M_contig529_18_1 and A_nodosum_M_contig1986_1_2 and A_nodosum_M_contig529_3_1 and A_nodosum_M_contig390_38_2 and A_nodosum_M_contig1590_3_1 and A_nodosum_M_contig1120_7_1) or (A_nodosum_M_contig560_2_1) or (A_nodosum_M_contig8279_1_1) or (A_nodosum_M_contig486_2_1) or (A_nodosum_M_contig1189_3_1) or (A_nodosum_M_contig900_1_1) or (A_nodosum_M_contig7325_6_1) or (A_nodosum_M_contig224_30_1) or (A_nodosum_M_contig9638_5_1) or (A_nodosum_M_contig1189_1_1) or (A_nodosum_M_contig486_9_1) or (A_nodosum_M_contig133_8_1) or (A_nodosum_M_contig1189_7_1)

272. RXN-14409
   aldehydo-D-galactose <-> Galactose  (cytosol)

273. beta-D-mannosidase
   a β-D-mannoside + H2O -> β-D-mannopyranose + a non glycosylated sugar acceptor  (cytosol)
   Genes: (A_nodosum_M_contig2854_8_2) or (A_nodosum_M_contig2231_11_1) or (A_nodosum_M_contig2231_10_1 and A_nodosum_M_contig2231_11_1) or (A_nodosum_M_contig312_4_2) or (A_nodosum_M_contig2231_10_1)

274. 3.2.1.35-RXN
   hyaluronan + H2O -> hyaluronate  (cytosol)
   Genes: A_nodosum_M_contig297_38_1

275. alpha-galactosidase
   a globotriosylceramide + H2O -> a lactosylceramide + Galactose  (cytosol)
   Genes: (A_nodosum_M_contig113_13_2 and A_nodosum_M_contig609_12_3) or (A_nodosum_M_contig113_13_2) or (A_nodosum_M_contig609_12_3)

276. 1,3-(1,3,1,4)-beta-D-glucan 3(4)-glucanohydrolase
   a β-D-glucan with a C3-substituted glucose + H2O -> 2 a β-D glucan  (cytosol)
   Genes: (A_nodosum_M_contig260_7_4) or (A_nodosum_M_contig5157_1_1 and A_nodosum_M_contig194_41_1 and A_nodosum_M_contig4283_9_1) or (A_nodosum_M_contig4850_3_1) or (A_nodosum_M_contig2353_3_5) or (A_nodosum_M_contig40_42_1) or (A_nodosum_M_contig4283_1_4 and A_nodosum_M_contig2703_1_14 and A_nodosum_M_contig5711_1_1 and A_nodosum_M_contig5157_1_1 and A_nodosum_M_contig136_25_1 and A_nodosum_M_contig4850_3_1 and A_nodosum_M_contig4283_8_1 and A_nodosum_M_contig4283_9_1 and A_nodosum_M_contig260_7_4 and A_nodosum_M_contig2353_3_5 and A_nodosum_M_contig40_42_1 and A_nodosum_M_contig194_41_1) or (A_nodosum_M_contig4283_8_1) or (A_nodosum_M_contig118_39_1) or (A_nodosum_M_contig136_25_1) or (A_nodosum_M_contig2703_1_14) or (A_nodosum_M_contig5711_1_1) or (A_nodosum_M_contig136_25_1 and A_nodosum_M_contig4283_1_4 and A_nodosum_M_contig2703_1_14 and A_nodosum_M_contig5711_1_1) or (A_nodosum_M_contig5582_3_1) or (A_nodosum_M_contig5724_1_1)

277. N,N'-diacetylchitobiosyl beta-N-acetylglucosaminidase
   a glycopeptide-D-mannosyl-N4-(N-acetyl-D-glucosaminyl)2-asparagine + H2O -> N-acetyl-D-glucosamine-asparagine + a glycopeptide-D-mannosyl-N4-N-acetyl-D-glucosamine  (cytosol)
   Genes: A_nodosum_M_contig378_2_1

278. 3-methyladenine DNA glycosylase II
   an alkylated DNA + H2O -> a DNA containing an apurinic/apyrimidinic site + an alkylated nucleobase  (cytosol)
   Genes: (A_nodosum_M_contig653_26_1) or (A_nodosum_M_contig223_64_1)

279. oxidized purine nucleobase lesion DNA N-glycosylase
   a ring-opened 7-methylguanine in DNA + H2O -> 2,6-diamino-4-hydroxy-5-(N-methyl)formamidopyrimidine + a 5'-phospho-[DNA] + a [DNA]-nucleotide-3'-phosphate + 4-oxo-2-pentenal + 2 H+  (cytosol)
   Genes: (A_nodosum_M_contig407_31_6) or (A_nodosum_M_contig578_31_3) or (A_nodosum_M_contig45_70_9) or (A_nodosum_M_contig51_74_1)

280. cis-stilbene-oxide hydrolase
   cis-stilbene oxide + H2O -> (1R,2R)-1,2-diphenylethane-1,2-diol  (cytosol)
   Genes: (A_nodosum_M_contig883_31_1) or (A_nodosum_M_contig4642_1_1) or (A_nodosum_M_contig883_29_1) or (A_nodosum_M_contig1124_23_1)

281. 3.4.11.1-RXN
   a peptide with an N-terminal Xaa-L-proline + H2O -> a proteinogenic amino acid + a peptide with an N-terminal L-proline + H+  (cytosol)
   Genes: (A_nodosum_M_contig230_26_2) or (A_nodosum_M_contig130_17_3) or (A_nodosum_M_contig218_25_2) or (A_nodosum_M_contig171_67_1) or (A_nodosum_M_contig10061_3_1) or (A_nodosum_M_contig220_14_2) or (A_nodosum_M_contig514_5_3) or (A_nodosum_M_contig251_34_1 and A_nodosum_M_contig433_5_1) or (A_nodosum_M_contig8076_3_1) or (A_nodosum_M_contig139_27_1)

282. L-ornithine 5-aminotransferase
   L-ornithine + a 2-oxo carboxylate <-> a proteinogenic amino acid + L-glutamate-5-semialdehyde  (cytosol)
   Genes: (A_nodosum_M_contig12_40_1) or (A_nodosum_M_contig2626_1_5)

283. Pro-X aminopeptidase
   a peptide with an N-terminal L-proline + H2O -> L-proline + a peptide  (cytosol)
   Genes: (A_nodosum_M_contig442_46_71) or (A_nodosum_M_contig442_37_2)

284. L-methionine aminopeptidase
   a peptide with an N-terminal L-methionine + H2O -> L-methionine + a peptide  (cytosol)
   Genes: (A_nodosum_M_contig53_10_1) or (A_nodosum_M_contig954_11_1) or (A_nodosum_M_contig762_1_2) or (A_nodosum_M_contig89_68_1 and A_nodosum_M_contig89_67_1) or (A_nodosum_M_contig256_28_1)

285. D-aminopeptidase
   a peptide with an N-terminal D-amino acid + H2O -> a peptide + a D-amino acid  (cytosol)
   Genes: (A_nodosum_M_contig3684_15_1) or (A_nodosum_M_contig737_37_1)

286. 3.4.11.2-RXN
   a peptide with an N-terminal L-alanine + H2O -> L-alanine + a peptide  (cytosol)
   Genes: (A_nodosum_M_contig92_18_1) or (A_nodosum_M_contig123_75_2) or (A_nodosum_M_contig2988_11_1)

287. 3.4.21.92-RXN
   a peptide with an N-terminal L-aspartate + H2O -> L-aspartate + a peptide  (cytosol)
   Genes: (A_nodosum_M_contig319_6_2) or (A_nodosum_M_contig1197_9_1)

288. Acetyl-CoA:L-aspartate N-acetyltransferase
   L-aspartate + acetyl-CoA -> N-acetyl-L-aspartate + CoA + H+  (cytosol)
   Genes: A_nodosum_M_contig1614_6_1

289. 3.4.11.1-RXN
   a peptide with an N-terminal Xaa-L-proline + H2O -> a proteinogenic amino acid + a peptide with an N-terminal L-proline + H+  (cytosol)
   Genes: (A_nodosum_M_contig220_14_2) or (A_nodosum_M_contig130_17_3) or (A_nodosum_M_contig171_67_1) or (A_nodosum_M_contig218_25_2) or (A_nodosum_M_contig10061_3_1) or (A_nodosum_M_contig8076_3_1) or (A_nodosum_M_contig139_27_1)

290. X-Pro dipeptidase
   a dipeptide with a C-terminal L-proline + H2O -> a proteinogenic amino acid + L-proline  (cytosol)
   Genes: (A_nodosum_M_contig354_25_2) or (A_nodosum_M_contig2279_5_1 and A_nodosum_M_contig2279_12_1)

291. dipeptidyl-peptidase
   a dipeptidyl-peptidase I substrate + H2O -> a dipeptide + a peptide + 2 H+  (cytosol)
   Genes: (A_nodosum_M_contig991_1_2) or (A_nodosum_M_contig1507_1_1) or (A_nodosum_M_contig1897_25_8) or (A_nodosum_M_contig787_3_2) or (A_nodosum_M_contig139_19_1) or (A_nodosum_M_contig354_25_2) or (A_nodosum_M_contig460_16_1)

292. MDP
   H2O + a dipeptide -> 2 a proteinogenic amino acid  (cytosol)
   Genes: A_nodosum_M_contig2038_1_8

293. TPP
   a tripeptidyl-peptidase II substrate + H2O -> a tripeptide + a peptide + 2 H+  (cytosol)
   Genes: (A_nodosum_M_contig4132_1_1 and A_nodosum_M_contig153_36_1 and A_nodosum_M_contig441_2_1 and A_nodosum_M_contig4182_1_1) or (A_nodosum_M_contig2481_2_10 and A_nodosum_M_contig537_7_2 and A_nodosum_M_contig2481_2_3 and A_nodosum_M_contig3460_2_1 and A_nodosum_M_contig3228_2_1 and A_nodosum_M_contig537_2_1 and A_nodosum_M_contig537_15_5) or (A_nodosum_M_contig111_35_1) or (A_nodosum_M_contig3342_5_1) or (A_nodosum_M_contig141_14_5) or (A_nodosum_M_contig29_8_2) or (A_nodosum_M_contig217_16_2 and A_nodosum_M_contig29_8_2) or (A_nodosum_M_contig3228_2_1) or (A_nodosum_M_contig4998_1_1 and A_nodosum_M_contig3342_5_1 and A_nodosum_M_contig7119_1_1 and A_nodosum_M_contig7119_2_1 and A_nodosum_M_contig4998_3_1) or (A_nodosum_M_contig111_40_1 and A_nodosum_M_contig111_46_1 and A_nodosum_M_contig141_14_5 and A_nodosum_M_contig111_35_1) or (A_nodosum_M_contig2481_2_10 and A_nodosum_M_contig537_7_2 and A_nodosum_M_contig2481_2_3 and A_nodosum_M_contig3460_2_1 and A_nodosum_M_contig29_8_2 and A_nodosum_M_contig3228_2_1 and A_nodosum_M_contig537_2_1 and A_nodosum_M_contig537_15_5 and A_nodosum_M_contig217_16_2) or (A_nodosum_M_contig7119_1_1 and A_nodosum_M_contig7119_2_1) or (A_nodosum_M_contig4998_1_1) or (A_nodosum_M_contig4998_3_1) or (A_nodosum_M_contig111_44_1) or (A_nodosum_M_contig8076_3_1) or (A_nodosum_M_contig217_16_2) or (A_nodosum_M_contig4132_1_1) or (A_nodosum_M_contig4182_1_1) or (A_nodosum_M_contig2481_2_10 and A_nodosum_M_contig2481_2_3) or (A_nodosum_M_contig111_46_1) or (A_nodosum_M_contig537_2_1) or (A_nodosum_M_contig153_36_1) or (A_nodosum_M_contig111_40_1) or (A_nodosum_M_contig3460_2_1) or (A_nodosum_M_contig537_15_5) or (A_nodosum_M_contig441_2_1) or (A_nodosum_M_contig537_7_2)

294. dipeptidyl-peptidase
   a dipeptidyl-peptidase II substrate + H2O -> a dipeptide + a peptide + 2 H+  (cytosol)
   Genes: (A_nodosum_M_contig139_19_1) or (A_nodosum_M_contig1897_25_8) or (A_nodosum_M_contig726_17_1) or (A_nodosum_M_contig354_25_2) or (A_nodosum_M_contig460_16_1) or (A_nodosum_M_contig991_1_2) or (A_nodosum_M_contig1507_1_1) or (A_nodosum_M_contig787_3_2)

295. dipeptidyl-peptidase
   a dipeptidyl-peptidase III substrate + H2O -> a peptide + a dipeptide + 2 H+  (cytosol)
   Genes: (A_nodosum_M_contig1897_25_8) or (A_nodosum_M_contig139_19_1) or (A_nodosum_M_contig991_1_2) or (A_nodosum_M_contig1507_1_1) or (A_nodosum_M_contig787_3_2) or (A_nodosum_M_contig354_25_2) or (A_nodosum_M_contig460_16_1)

296. DPP IV/CD26
   a dipeptidyl-peptidase IV substrate + H2O -> a dipeptide + a peptide + 2 H+  (cytosol)
   Genes: (A_nodosum_M_contig1897_25_8) or (A_nodosum_M_contig787_3_2) or (A_nodosum_M_contig1656_22_2) or (A_nodosum_M_contig139_19_1) or (A_nodosum_M_contig2508_1_5 and A_nodosum_M_contig2508_2_1) or (A_nodosum_M_contig354_25_2) or (A_nodosum_M_contig460_16_1) or (A_nodosum_M_contig991_1_2) or (A_nodosum_M_contig1507_1_1)

297. tripeptidyl-peptidase
   a tripeptidyl-peptidase I substrate + H2O -> a peptide + 2 H+ + a tripeptide  (cytosol)
   Genes: (A_nodosum_M_contig3342_5_1) or (A_nodosum_M_contig1615_23_1) or (A_nodosum_M_contig663_26_1 and A_nodosum_M_contig2686_20_1 and A_nodosum_M_contig663_22_4 and A_nodosum_M_contig2686_24_1) or (A_nodosum_M_contig4998_1_1 and A_nodosum_M_contig3342_5_1 and A_nodosum_M_contig7119_1_1 and A_nodosum_M_contig7119_2_1 and A_nodosum_M_contig4998_3_1) or (A_nodosum_M_contig7119_1_1 and A_nodosum_M_contig7119_2_1) or (A_nodosum_M_contig4998_1_1) or (A_nodosum_M_contig542_19_1)

298. PCP
   a lysosomal Pro-Xaa carboxypeptidase substrate + H2O -> a peptide with a C-terminal L-proline + a proteinogenic amino acid  (cytosol)
   Genes: (A_nodosum_M_contig460_16_1) or (A_nodosum_M_contig87_51_1) or (A_nodosum_M_contig508_24_2) or (A_nodosum_M_contig726_17_1)

299. 3.4.11.1-RXN
   a carboxypeptidase C substrate + H2O -> a peptide + a proteinogenic amino acid  (cytosol)
   Genes: (A_nodosum_M_contig8128_2_1 and A_nodosum_M_contig5855_3_1 and A_nodosum_M_contig2963_1_1 and A_nodosum_M_contig8128_1_1) or (A_nodosum_M_contig250_2_1) or (A_nodosum_M_contig2963_1_1 and A_nodosum_M_contig8128_1_1) or (A_nodosum_M_contig2963_1_1) or (A_nodosum_M_contig8128_2_1 and A_nodosum_M_contig5855_3_1)

300. CPM
   a [peptide]-with a C-terminal L-arginine + H2O -> a peptide + L-arginine  (cytosol)
   Genes: (A_nodosum_M_contig69_54_1) or (A_nodosum_M_contig378_43_5) or (A_nodosum_M_contig2609_5_1) or (A_nodosum_M_contig1012_8_1) or (A_nodosum_M_contig891_8_1) or (A_nodosum_M_contig318_14_1) or (A_nodosum_M_contig203_52_1 and A_nodosum_M_contig2089_9_1) or (A_nodosum_M_contig891_3_16) or (A_nodosum_M_contig2089_10_12 and A_nodosum_M_contig2089_5_1) or (A_nodosum_M_contig1724_2_2) or (A_nodosum_M_contig203_53_39 and A_nodosum_M_contig203_48_5 and A_nodosum_M_contig203_51_4) or (A_nodosum_M_contig2609_4_1 and A_nodosum_M_contig891_8_1) or (A_nodosum_M_contig124_18_1) or (A_nodosum_M_contig2609_4_1 and A_nodosum_M_contig891_8_1 and A_nodosum_M_contig1724_2_2 and A_nodosum_M_contig891_3_16) or (A_nodosum_M_contig1235_4_2) or (A_nodosum_M_contig203_41_2) or (A_nodosum_M_contig203_53_39 and A_nodosum_M_contig203_48_5 and A_nodosum_M_contig2609_4_1 and A_nodosum_M_contig203_51_4 and A_nodosum_M_contig891_3_16 and A_nodosum_M_contig2089_10_12 and A_nodosum_M_contig2089_5_1 and A_nodosum_M_contig891_8_1 and A_nodosum_M_contig1724_2_2)

301. RXN-13568
   2 L-arginine + 3 a reduced flavodoxin + 4 dioxygen -> 3 an oxidized flavodoxin + 4 H2O + 2 H+ + 2 L-citrulline + 2 nitric oxide  (cytosol)
   Genes: (A_nodosum_M_contig282_15_2 and A_nodosum_M_contig1755_1_2) or (A_nodosum_M_contig282_15_2 and A_nodosum_M_contig1755_1_2 and A_nodosum_M_contig282_14_1) or (A_nodosum_M_contig282_10_1)

302. 3.4.11.1-RXN
   a carboxypeptidase Taq substrate + H2O -> a proteinogenic amino acid + a peptide  (cytosol)
   Genes: A_nodosum_M_contig215_30_3

303. Folatepolyglutamate(n)
   a [protein] with C-terminal α-L-glutamate + H2O -> a peptide + L-glutamate  (cytosol)
   Genes: (A_nodosum_M_contig735_23_3 and A_nodosum_M_contig735_16_4) or (A_nodosum_M_contig1529_2_2) or (A_nodosum_M_contig473_27_1) or (A_nodosum_M_contig82_53_5) or (A_nodosum_M_contig79_33_1) or (A_nodosum_M_contig735_23_3) or (A_nodosum_M_contig2727_19_1) or (A_nodosum_M_contig735_16_4) or (A_nodosum_M_contig1529_2_2 and A_nodosum_M_contig5577_1_1) or (A_nodosum_M_contig1585_12_2 and A_nodosum_M_contig411_21_1 and A_nodosum_M_contig1175_8_2 and A_nodosum_M_contig23_16_1) or (A_nodosum_M_contig916_13_1)

304. 3.4.21.92-RXN
   a cathepsin X substrate + H2O -> a peptide + an L-amino acid  (cytosol)
   Genes: (A_nodosum_M_contig85_18_1) or (A_nodosum_M_contig461_35_1) or (A_nodosum_M_contig614_8_1) or (A_nodosum_M_contig416_36_2) or (A_nodosum_M_contig2902_8_1 and A_nodosum_M_contig1667_7_1) or (A_nodosum_M_contig393_13_1)

305. beta-aspartyl dipeptidase
   a [peptide] with N-terminal β aspartate + H2O -> L-aspartate + a peptide  (cytosol)
   Genes: A_nodosum_M_contig89_30_1

306. rhomboid protease
   H2O + type-1 transmembrane proteins -> cleaved type-1 transmembrane proteins  (cytosol)
   Genes: (A_nodosum_M_contig2608_6_1) or (A_nodosum_M_contig2314_7_2) or (A_nodosum_M_contig302_30_1)

307. actase
   a fibrin + H2O -> a peptide + a peptide  (cytosol)
   Genes: (A_nodosum_M_contig920_3_1 and A_nodosum_M_contig2320_3_2) or (A_nodosum_M_contig4323_1_1) or (A_nodosum_M_contig451_1_1 and A_nodosum_M_contig1142_7_1 and A_nodosum_M_contig1142_5_2) or (A_nodosum_M_contig1889_3_1) or (A_nodosum_M_contig920_12_1) or (A_nodosum_M_contig854_37_2) or (A_nodosum_M_contig2789_2_2) or (A_nodosum_M_contig2257_2_1) or (A_nodosum_M_contig479_17_1) or (A_nodosum_M_contig298_21_1 and A_nodosum_M_contig1792_13_1) or (A_nodosum_M_contig969_15_1) or (A_nodosum_M_contig1142_1_1 and A_nodosum_M_contig6354_1_1) or (A_nodosum_M_contig1550_7_1 and A_nodosum_M_contig969_16_1 and A_nodosum_M_contig1966_5_1 and A_nodosum_M_contig3259_2_2 and A_nodosum_M_contig980_1_1 and A_nodosum_M_contig637_28_1 and A_nodosum_M_contig6028_3_1 and A_nodosum_M_contig1966_2_1 and A_nodosum_M_contig969_15_1) or (A_nodosum_M_contig2257_3_2) or (A_nodosum_M_contig5106_1_2)

308. Escherichia coli leader peptidase
   a peptide with a leader sequence + H2O -> a peptide + a leader sequence  (cytosol)
   Genes: (A_nodosum_M_contig1448_13_1) or (A_nodosum_M_contig35_95_1) or (A_nodosum_M_contig1006_7_1) or (A_nodosum_M_contig41_84_1) or (A_nodosum_M_contig1299_2_1) or (A_nodosum_M_contig1190_17_2) or (A_nodosum_M_contig485_19_1) or (A_nodosum_M_contig123_30_1) or (A_nodosum_M_contig1675_17_1) or (A_nodosum_M_contig1279_5_1) or (A_nodosum_M_contig1457_7_1 and A_nodosum_M_contig828_1_1) or (A_nodosum_M_contig1162_23_7)

309. aminopeptidase C (Lactococcus lactis) [4]
   a bleomycin + H2O -> a deamido-bleomycin + ammonium  (cytosol)
   Genes: A_nodosum_M_contig1413_1_3

310. calcium-activated neutral protease II
   a calpain-2 substrate + H2O -> 2 a peptide + 2 H+  (cytosol)
   Genes: (A_nodosum_M_contig2633_17_1 and A_nodosum_M_contig5119_2_1) or (A_nodosum_M_contig1732_7_1 and A_nodosum_M_contig1732_6_6 and A_nodosum_M_contig3401_2_1)

311. Smt3-protein conjugate proteinase
   H2O + a small ubiquitin-like modifier (SUMO) propeptide -> a mature small ubiquitin-like modifier (SUMO) peptide  (cytosol)
   Genes: (A_nodosum_M_contig267_19_1) or (A_nodosum_M_contig776_10_1) or (A_nodosum_M_contig271_28_2) or (A_nodosum_M_contig3032_6_3) or (A_nodosum_M_contig683_10_2) or (A_nodosum_M_contig1052_19_2) or (A_nodosum_M_contig204_43_24) or (A_nodosum_M_contig3605_18_1 and A_nodosum_M_contig271_28_2) or (A_nodosum_M_contig36_30_1) or (A_nodosum_M_contig8518_1_1) or (A_nodosum_M_contig5136_1_2) or (A_nodosum_M_contig3605_18_1) or (A_nodosum_M_contig506_12_1) or (A_nodosum_M_contig2117_12_1)

312. chymosin
   H2O + a chymosin substrate -> 2 a peptide + 2 H+  (cytosol)
   Genes: (A_nodosum_M_contig7000_1_2 and A_nodosum_M_contig743_29_2 and A_nodosum_M_contig5893_1_1) or (A_nodosum_M_contig7000_1_2) or (A_nodosum_M_contig743_29_2)

313. Achromobacter iophagus collagenase
   H2O + a collagen -> 2 a peptide + 2 H+  (cytosol)
   Genes: A_nodosum_M_contig2109_10_2

314. IDE
   an insulysin substrate + H2O -> 2 a peptide + 2 H+  (cytosol)
   Genes: (A_nodosum_M_contig191_48_1) or (A_nodosum_M_contig5044_1_7) or (A_nodosum_M_contig2307_6_12) or (A_nodosum_M_contig543_1_6) or (A_nodosum_M_contig248_21_1)

315. MPP
   a mitochondrial preprotein including a mitochondrial targeting sequence + H2O -> an MPP-processed mitochondrial protein + a peptide  (cytosol)
   Genes: (A_nodosum_M_contig1_16_1) or (A_nodosum_M_contig682_20_3) or (A_nodosum_M_contig9_76_1) or (A_nodosum_M_contig1502_3_1) or (A_nodosum_M_contig34_127_1) or (A_nodosum_M_contig628_27_1) or (A_nodosum_M_contig1432_1_1)

316. MIP
   an MPP-processed mitochondrial protein + H2O -> an octapeptide + a fully-processed mitochondrial protein  (cytosol)
   Genes: (A_nodosum_M_contig89_36_2) or (A_nodosum_M_contig2265_1_2)

317. ECE-1
   H2O + big endothelin -> endothelin 1 + a peptide  (cytosol)
   Genes: (A_nodosum_M_contig1020_12_1) or (A_nodosum_M_contig341_31_1)

318. N-formyl-L-methionylaminoacyl-tRNA amidohydrolase
   H2O + an N-formyl-L-methionylaminoacyl-tRNA -> a L-methionylaminoacyl-tRNA + formate  (cytosol)
   Genes: A_nodosum_M_contig88_17_1

319. Formyl-L-methionyl peptide amidohydrolase
   a [protein] N-terminal-formyl-L-methionine + H2O -> an N-terminal L-methionyl-[protein] + formate  (cytosol)
   Genes: A_nodosum_M_contig88_17_1

320. 3.5.5.1-RXN
   a nitrile + 2 H2O -> a carboxylate + ammonium  (cytosol)
   Genes: (A_nodosum_M_contig1877_7_2) or (A_nodosum_M_contig1428_11_2)

321. P1,P4-Bis(5'-nucleosyl)-tetraphosphate nucleotidohydrolase
   P1,P4-bis(5'-guanosyl) tetraphosphate + H2O -> GTP + GMP + 2 H+  (cytosol)
   Genes: A_nodosum_M_contig5893_2_7 and A_nodosum_M_contig7000_3_1

322. DIPP
   H2O + a pyrophosphate-containing inositol phosphate -> phosphate + a myo-inositol-polyphosphate  (cytosol)
   Genes: (A_nodosum_M_contig122_20_1) or (A_nodosum_M_contig805_13_15) or (A_nodosum_M_contig117_46_1)

323. ATP phosphohydrolase (phospholipid-flipping)
   a phospholipid [extracellular] + ATP [cytosol] + H2O [cytosol] -> a phospholipid [cytosol] + ADP [cytosol] + phosphate [cytosol] + H+ [cytosol]
   Genes: (A_nodosum_M_contig99_55_1 and A_nodosum_M_contig3532_7_48 and A_nodosum_M_contig363_21_3) or (A_nodosum_M_contig933_15_1) or (A_nodosum_M_contig102_61_1) or (A_nodosum_M_contig333_9_2) or (A_nodosum_M_contig15_104_1) or (A_nodosum_M_contig99_55_1) or (A_nodosum_M_contig363_21_3) or (A_nodosum_M_contig1279_19_1 and A_nodosum_M_contig1279_18_1) or (A_nodosum_M_contig3532_7_48) or (A_nodosum_M_contig33_28_1) or (A_nodosum_M_contig3532_7_48 and A_nodosum_M_contig363_21_3) or (A_nodosum_M_contig1279_18_1) or (A_nodosum_M_contig1279_19_1) or (A_nodosum_M_contig2087_7_1) or (A_nodosum_M_contig286_1_2) or (A_nodosum_M_contig1279_21_1)

324. Potassium ABC transporter
   K+ [extracellular] + ATP [cytosol] + H+ [cytosol] + H2O [cytosol] -> ADP [cytosol] + phosphate [cytosol] + H+ [cytosol] + K+ [cytosol]
   Genes: (A_nodosum_M_contig66_61_3) or (A_nodosum_M_contig1653_30_2)

325. ABC-type oligopeptide transporter
   an oligopeptide [extracellular] + H2O [cytosol] + ATP [cytosol] -> an oligopeptide [cytosol] + phosphate [cytosol] + ADP [cytosol] + H+ [cytosol]
   Genes: A_nodosum_M_contig623_20_2

326. 68000-M signalpeptide hydrolase
   an oligopeptide + H2O -> 2 a peptide  (cytosol)
   Genes: (A_nodosum_M_contig53_72_1) or (A_nodosum_M_contig991_1_2) or (A_nodosum_M_contig2902_6_2)

327. 68000-M signalpeptide hydrolase
   H2O + an oligopeptide -> 2 a peptide  (cytosol)
   Genes: (A_nodosum_M_contig18_38_2) or (A_nodosum_M_contig55_67_8)

328. ATP phosphohydrolase (polyamine-importing)
   a polyamine [extracellular] + H2O [cytosol] + ATP [cytosol] -> a polyamine [cytosol] + phosphate [cytosol] + ADP [cytosol] + H+ [cytosol]
   Genes: A_nodosum_M_contig450_16_2

329. ABC-type manganese transporter
   ATP [cytosol] + H2O [cytosol] + Mn2+ [extracellular] -> ADP [cytosol] + phosphate [cytosol] + H+ [cytosol] + Mn2+ [cytosol]
   Genes: (A_nodosum_M_contig602_27_1 and A_nodosum_M_contig602_27_2 and A_nodosum_M_contig7436_1_7) or (A_nodosum_M_contig331_19_6)

330. ABC-type guanine transporter
   ATP [cytosol] + guanine [cytosol] + H2O [cytosol] -> ADP [cytosol] + guanine [extracellular] + phosphate [cytosol] + H+ [cytosol]
   Genes: (A_nodosum_M_contig758_7_2 and A_nodosum_M_contig5129_1_4) or (A_nodosum_M_contig5129_1_4)

331. ABC-type peptide transporter
   an antigen peptide [cytosol] + H2O [cytosol] + ATP [cytosol] -> an antigen peptide [extracellular] + phosphate [cytosol] + ADP [cytosol] + H+ [cytosol]
   Genes: (A_nodosum_M_contig584_2_3) or (A_nodosum_M_contig623_20_2) or (A_nodosum_M_contig3133_4_1)

332. Puromycin efflux  via ABC system
   ATP [cytosol] + a xenobiotic [cytosol] + H2O [cytosol] -> ADP [cytosol] + phosphate [cytosol] + a xenobiotic [extracellular]
   Genes: (A_nodosum_M_contig169_11_1 and A_nodosum_M_contig169_29_1 and A_nodosum_M_contig169_28_1 and A_nodosum_M_contig169_34_2) or (A_nodosum_M_contig1862_1_24) or (A_nodosum_M_contig166_28_1 and A_nodosum_M_contig166_44_2 and A_nodosum_M_contig166_30_2 and A_nodosum_M_contig166_33_2 and A_nodosum_M_contig166_17_1) or (A_nodosum_M_contig1369_5_1) or (A_nodosum_M_contig917_11_1) or (A_nodosum_M_contig166_28_1 and A_nodosum_M_contig166_33_2 and A_nodosum_M_contig166_17_1 and A_nodosum_M_contig166_30_2) or (A_nodosum_M_contig169_29_1 and A_nodosum_M_contig169_34_2)

333. ATPase, cytosolic
   H+ [cytosol] + ATP [cytosol] + H2O [cytosol] -> 2 H+ [extracellular] + ADP [cytosol] + phosphate [cytosol]
   Genes: (A_nodosum_M_contig495_43_1) or (A_nodosum_M_contig6_8_1) or (A_nodosum_M_contig2106_11_1) or (A_nodosum_M_contig497_9_1) or (A_nodosum_M_contig809_20_1) or (A_nodosum_M_contig2161_14_1) or (A_nodosum_M_contig2489_34_1) or (A_nodosum_M_contig6291_1_1 and A_nodosum_M_contig1572_12_1) or (A_nodosum_M_contig223_63_1) or (A_nodosum_M_contig223_63_1 and A_nodosum_M_contig809_20_1) or (A_nodosum_M_contig495_43_1 and A_nodosum_M_contig2489_34_1) or (A_nodosum_M_contig1113_7_2) or (A_nodosum_M_contig23_38_1) or (A_nodosum_M_contig2180_5_4)

334. ATP phosphohydrolase (Na+/K+-exchanging)
   2 K+ [extracellular] + 3 Na+ [cytosol] + H2O [cytosol] + ATP [cytosol] -> phosphate [cytosol] + ADP [cytosol] + H+ [cytosol] + 2 K+ [cytosol] + 3 Na+ [extracellular]
   Genes: (A_nodosum_M_contig1653_30_2) or (A_nodosum_M_contig66_61_3)

335. microtubule severing ATPase
   a microtubule + ATP + H2O -> an α/β tubulin heterodimer + ADP + phosphate + H+  (cytosol)
   Genes: (A_nodosum_M_contig341_24_3) or (A_nodosum_M_contig888_3_2 and A_nodosum_M_contig3895_3_1 and A_nodosum_M_contig211_5_1) or (A_nodosum_M_contig5382_4_1) or (A_nodosum_M_contig6874_4_1) or (A_nodosum_M_contig113_8_1) or (A_nodosum_M_contig1478_6_3 and A_nodosum_M_contig197_1_1 and A_nodosum_M_contig9752_2_1 and A_nodosum_M_contig520_31_1) or (A_nodosum_M_contig4_97_1) or (A_nodosum_M_contig501_24_9)

336. 4-Nitrophenyl phosphate phosphohydrolase
   4-nitrophenyl phosphate + H2O -> 4-nitrophenol + phosphate + H+  (cytosol)
   Genes: A_nodosum_M_contig1246_19_4

337. D-dopachrome carboxy-lyase
   D-dopachrome + H+ -> 5,6-dihydroxyindole + CO2  (cytosol)
   Genes: A_nodosum_M_contig2912_6_2

338. 1-Aminocyclopropane-1-carboxylate endolyase (deaminating)
   1-aminocyclopropane-1-carboxylate + H2O -> ammonium + 2-oxobutanoate  (cytosol)
   Genes: A_nodosum_M_contig1691_5_1

339. Protein disulfide isomerase
   a protein with incorrect disulfide bonds -> a protein with correct disulfide bonds  (cytosol)
   Genes: (A_nodosum_M_contig1415_2_1) or (A_nodosum_M_contig8159_1_1) or (A_nodosum_M_contig89_85_1) or (A_nodosum_M_contig10078_4_1 and A_nodosum_M_contig1031_2_1 and A_nodosum_M_contig2641_15_1 and A_nodosum_M_contig895_32_1 and A_nodosum_M_contig2641_15_4 and A_nodosum_M_contig3431_36_1) or (A_nodosum_M_contig396_7_1) or (A_nodosum_M_contig819_5_1) or (A_nodosum_M_contig769_17_3) or (A_nodosum_M_contig455_12_1) or (A_nodosum_M_contig1056_13_1) or (A_nodosum_M_contig1800_6_8) or (A_nodosum_M_contig125_40_2) or (A_nodosum_M_contig234_22_2) or (A_nodosum_M_contig93_20_1) or (A_nodosum_M_contig80_21_1) or (A_nodosum_M_contig104_31_1) or (A_nodosum_M_contig257_61_1) or (A_nodosum_M_contig4290_2_2) or (A_nodosum_M_contig352_32_1) or (A_nodosum_M_contig455_12_1 and A_nodosum_M_contig80_21_1) or (A_nodosum_M_contig313_15_1) or (A_nodosum_M_contig1231_12_2) or (A_nodosum_M_contig1009_13_1 and A_nodosum_M_contig1060_5_1) or (A_nodosum_M_contig1275_7_1) or (A_nodosum_M_contig13892_1_1 and A_nodosum_M_contig1359_7_1)

340. DNA topoisomerase type II (double strand cut, ATP-hydrolyzing)
   a double stranded DNA + ATP -> a negatively supercoiled DNA + ADP + phosphate  (cytosol)
   Genes: (A_nodosum_M_contig76_3_5) or (A_nodosum_M_contig533_36_2) or (A_nodosum_M_contig178_45_1) or (A_nodosum_M_contig174_67_5) or (A_nodosum_M_contig428_20_1) or (A_nodosum_M_contig428_22_1) or (A_nodosum_M_contig16_51_3) or (A_nodosum_M_contig139_28_12 and A_nodosum_M_contig10061_1_1) or (A_nodosum_M_contig196_34_2)

341. DNA topoisomerase type I (single strand cut, ATP-independent)
   a negatively supercoiled DNA -> a relaxed DNA  (cytosol)
   Genes: (A_nodosum_M_contig533_36_2) or (A_nodosum_M_contig568_22_2) or (A_nodosum_M_contig428_20_1) or (A_nodosum_M_contig174_67_5) or (A_nodosum_M_contig16_9_4) or (A_nodosum_M_contig76_3_5) or (A_nodosum_M_contig139_28_12 and A_nodosum_M_contig10061_1_1) or (A_nodosum_M_contig16_51_3) or (A_nodosum_M_contig127_37_1) or (A_nodosum_M_contig428_22_1) or (A_nodosum_M_contig178_45_1)

342. TTL
   ATP + detyrosinated α-tubulin + L-tyrosine -> tyrosinated α-tubulin + ADP + phosphate + H+  (cytosol)
   Genes: (A_nodosum_M_contig493_51_1 and A_nodosum_M_contig493_43_1 and A_nodosum_M_contig493_44_1 and A_nodosum_M_contig1537_7_3) or (A_nodosum_M_contig173_84_2) or (A_nodosum_M_contig18_43_2) or (A_nodosum_M_contig165_43_3) or (A_nodosum_M_contig126_19_1) or (A_nodosum_M_contig1565_3_1)

343. Asn-tRNAAsn:L-glutamine amido-ligase (ADP-forming)
   L-glutamine + an L-aspartyl-[tRNAAsn] + ATP + H2O -> ADP + H+ + L-glutamate + an L-asparaginyl-[tRNAAsn] + phosphate  (cytosol)
   Genes: (A_nodosum_M_contig1897_31_1) or (A_nodosum_M_contig288_25_1) or (A_nodosum_M_contig271_52_1) or (A_nodosum_M_contig113_71_1) or (A_nodosum_M_contig2872_14_2) or (A_nodosum_M_contig113_71_1 and A_nodosum_M_contig1897_31_1) or (A_nodosum_M_contig2872_14_2 and A_nodosum_M_contig271_52_1) or (A_nodosum_M_contig6_87_1) or (A_nodosum_M_contig288_32_1)

344. L-asparaginyl-tRNAasn hydrolase
   an L-asparaginyl-[tRNAAsn] + H2O -> L-asparagine + tRNAAsn + H+  (cytosol)
   Genes: (A_nodosum_M_contig96_4_1) or (A_nodosum_M_contig2154_21_1) or (A_nodosum_M_contig32_65_1) or (A_nodosum_M_contig585_11_1) or (A_nodosum_M_contig1719_5_2) or (A_nodosum_M_contig6071_2_3) or (A_nodosum_M_contig209_50_1)

345. 6.3.5.7-RXN
   L-glutamine + an L-glutamyl-[tRNAGln] + ATP + H2O -> L-glutamate + an L-glutaminyl-[tRNAGln] + phosphate + H+ + ADP  (cytosol)
   Genes: (A_nodosum_M_contig1897_31_1) or (A_nodosum_M_contig288_25_1) or (A_nodosum_M_contig271_52_1) or (A_nodosum_M_contig113_71_1) or (A_nodosum_M_contig2872_14_2) or (A_nodosum_M_contig2872_14_2 and A_nodosum_M_contig271_52_1) or (A_nodosum_M_contig113_71_1 and A_nodosum_M_contig1897_31_1) or (A_nodosum_M_contig288_32_1) or (A_nodosum_M_contig6_87_1)

346. Spermidine-ABC transport
   H2O [cytosol] + ATP [cytosol] + spermidine [extracellular] -> ADP [cytosol] + phosphate [cytosol] + spermidine [cytosol] + H+ [cytosol]
   Genes: A_nodosum_M_contig450_16_2

347. [eIF5A-precursor]-lysine:spermidine 4-aminobutyltransferase (propane-1,3-diamine-forming)
   spermidine + an [eIF5A-precursor]-lysine -> an [eIF5A-precursor]-deoxyhypusine + propane-1,3-diamine + H+  (cytosol)
   Genes: A_nodosum_M_contig989_13_1

348. ACL5
   S-adenosyl 3-(methylsulfanyl)propylamine + spermidine -> S-methyl-5'-thioadenosine + thermospermine + H+  (cytosol)
   Genes: A_nodosum_M_contig168_10_2

349. Putrescine-ABC transport
   ATP [cytosol] + putrescine [extracellular] + H2O [cytosol] -> ADP [cytosol] + phosphate [cytosol] + putrescine [cytosol] + H+ [cytosol]
   Genes: A_nodosum_M_contig450_16_2

350. Thiosulfate-ABC transport
   ATP [cytosol] + thiosulfate [extracellular] + H2O [cytosol] -> ADP [cytosol] + phosphate [cytosol] + thiosulfate [cytosol] + H+ [cytosol]
   Genes: A_nodosum_M_contig450_16_2

351. Sulfate-ABC transport
   ATP [cytosol] + sulfate [extracellular] + H2O [cytosol] -> ADP [cytosol] + sulfate [cytosol] + phosphate [cytosol] + H+ [cytosol]
   Genes: A_nodosum_M_contig450_16_2

352. N-acylpeptide hydrolase
   an N-acylated peptide + H2O -> an N-acylated amino acid + a peptide  (cytosol)
   Genes: A_nodosum_M_contig4_168_2

353. acylglycerone-phosphate reductase
   1-palmitoylglycerone 3-phosphate + NADPH + H+ -> NADP+ + 1-palmitoyl-sn-glycerol 3-phosphate  (cytosol)
   Genes: A_nodosum_M_contig874_10_1

354. 3-acylpyruvate acylhydrolase
   H2O + a 3-acylpyruvate -> a carboxylate + pyruvate + H+  (cytosol)
   Genes: A_nodosum_M_contig186_39_1

355. ATP pyrophosphate-lyase (cyclizing)
   ATP -> cyclic-AMP + diphosphate  (cytosol)
   Genes: (A_nodosum_M_contig854_39_1) or (A_nodosum_M_contig33_28_1) or (A_nodosum_M_contig30_10_9) or (A_nodosum_M_contig286_1_2) or (A_nodosum_M_contig1826_7_2) or (A_nodosum_M_contig4376_10_31 and A_nodosum_M_contig420_9_2 and A_nodosum_M_contig4342_12_1 and A_nodosum_M_contig5945_7_2 and A_nodosum_M_contig420_7_1) or (A_nodosum_M_contig933_15_1) or (A_nodosum_M_contig1250_9_34) or (A_nodosum_M_contig64_6_1)

356. Adenosine 3',5'-phosphate 5'-nucleotidohydrolase
   cyclic-AMP + H2O -> H+ + AMP  (cytosol)
   Genes: (A_nodosum_M_contig11_93_1 and A_nodosum_M_contig1494_4_2) or (A_nodosum_M_contig586_5_2) or (A_nodosum_M_contig11_93_1) or (A_nodosum_M_contig30_10_9) or (A_nodosum_M_contig1494_4_2) or (A_nodosum_M_contig903_11_1) or (A_nodosum_M_contig941_3_10 and A_nodosum_M_contig3266_4_1) or (A_nodosum_M_contig6423_4_1)

357. adenylylsulfatase
   adenosine 5'-phosphosulfate + H2O -> 2 H+ + sulfate + AMP  (cytosol)
   Genes: (A_nodosum_M_contig79_33_1) or (A_nodosum_M_contig64_37_3) or (A_nodosum_M_contig1640_2_3 and A_nodosum_M_contig192_68_1) or (A_nodosum_M_contig187_32_2) or (A_nodosum_M_contig192_68_1)

358. ADP-sugar diphosphatase
   an ADP-sugar + H2O -> AMP + an α-D-aldose 1-phosphate + 2 H+  (cytosol)
   Genes: (A_nodosum_M_contig746_2_1) or (A_nodosum_M_contig758_21_1)

359. ACID-PHOSPHATASE-RXN
   a phosphate monoester + H2O -> an alcohol + phosphate  (cytosol)
   Genes: (A_nodosum_M_contig1887_14_3) or (A_nodosum_M_contig1627_15_1 and A_nodosum_M_contig1627_17_1 and A_nodosum_M_contig232_2_1) or (A_nodosum_M_contig1227_7_1 and A_nodosum_M_contig1246_19_4) or (A_nodosum_M_contig345_58_1 and A_nodosum_M_contig558_1_2 and A_nodosum_M_contig1110_22_1) or (A_nodosum_M_contig806_10_2) or (A_nodosum_M_contig4702_1_2 and A_nodosum_M_contig2930_19_1) or (A_nodosum_M_contig345_58_1) or (A_nodosum_M_contig425_1_1) or (A_nodosum_M_contig79_10_5) or (A_nodosum_M_contig1110_22_1) or (A_nodosum_M_contig2930_19_1) or (A_nodosum_M_contig558_1_2) or (A_nodosum_M_contig1627_15_1 and A_nodosum_M_contig1627_17_1) or (A_nodosum_M_contig232_2_1) or (A_nodosum_M_contig4702_1_2) or (A_nodosum_M_contig807_5_1)

360. Acylamide amidohydrolase AmiE
   a monocarboxylic acid amide + H2O -> a monocarboxylate + ammonium  (cytosol)
   Genes: (A_nodosum_M_contig205_23_1) or (A_nodosum_M_contig480_28_2) or (A_nodosum_M_contig312_16_4 and A_nodosum_M_contig828_8_2 and A_nodosum_M_contig828_11_3) or (A_nodosum_M_contig2461_3_2)

361. Aliphatic-amine oxidase
   an aliphatic amine + H2O + dioxygen -> an aldehyde + ammonium + hydrogen peroxide  (cytosol)
   Genes: (A_nodosum_M_contig1396_6_1) or (A_nodosum_M_contig25_124_5) or (A_nodosum_M_contig258_2_2 and A_nodosum_M_contig595_42_1) or (A_nodosum_M_contig6171_1_2) or (A_nodosum_M_contig552_24_1) or (A_nodosum_M_contig258_2_2 and A_nodosum_M_contig258_1_1 and A_nodosum_M_contig595_42_1) or (A_nodosum_M_contig1517_1_1)

362. Acylase I
   an N-acylated aliphatic-L-amino acid + H2O -> a carboxylate + an aliphatic L-amino acid  (cytosol)
   Genes: (A_nodosum_M_contig1887_19_6) or (A_nodosum_M_contig1657_20_1)

363. N-substituted aminoacyl transfer RNA hydrolase
   H2O + an N-modified aminoacyl-[tRNA] -> an uncharged tRNA + an N-modified amino acid + H+  (cytosol)
   Genes: (A_nodosum_M_contig2154_21_1) or (A_nodosum_M_contig209_50_1) or (A_nodosum_M_contig6071_2_3) or (A_nodosum_M_contig32_65_1) or (A_nodosum_M_contig96_4_1) or (A_nodosum_M_contig585_11_1) or (A_nodosum_M_contig1719_5_2)

364. ATP diphosphohydrolase
   ATP + 2 H2O -> AMP + 2 phosphate + 2 H+  (cytosol)
   Genes: (A_nodosum_M_contig1771_15_1) or (A_nodosum_M_contig1198_2_1 and A_nodosum_M_contig1124_5_2)